Organism: Tenacibaculum pelagium. Proteins placed by automatic annotation (unreviewed entries).

Sub-pathway: glutaryl-CoA from L-lysine
Step 6 of 6: dihydrolipoyllysine-residue succinyltransferase (EC 2.3.1.61). Genes: odhB (H3Z83_11385, A0A839APU9)
  N(6)-[(R)-dihydrolipoyl]-L-lysyl-[protein] + succinyl-CoA = N(6)-[(R)-S(8)-succinyldihydrolipoyl]-L-lysyl-[protein] + CoA [RHEA:15213]

Pathway: L-lysine degradation via saccharopine pathway (amino-acid degradation) in Tenacibaculum pelagium.
